Coenzyme A biosynthesis in Terriglobus albidus

Class: Cofactor biosynthesis. Proteins placed by automatic annotation (unreviewed entries).

Sub-pathway: CoA from (R)-pantothenate
Step 1 of 5: pantothenate kinase (EC 2.7.1.33). Genes: coaX (FTW19_25115, A0A5B9EIV8)
  (R)-pantothenate + ATP = (R)-4'-phosphopantothenate + ADP + H(+) [RHEA:16373]
Step 3 of 5: phosphopantothenoylcysteine decarboxylase (EC 4.1.1.36); phosphopantothenate--cysteine ligase (CTP) (EC 6.3.2.5). Genes: coaBC (FTW19_05905, A0A5B9E6E0)
  N-[(R)-4-phosphopantothenoyl]-L-cysteine + H(+) = (R)-4'-phosphopantetheine + CO2 [RHEA:16793]
  (R)-4'-phosphopantothenate + L-cysteine + CTP = N-[(R)-4-phosphopantothenoyl]-L-cysteine + CMP + diphosphate + H(+) [RHEA:19397]
Step 4 of 5: pantetheine-phosphate adenylyltransferase (EC 2.7.7.3). Genes: coaD (FTW19_19040, A0A5B9ECH4)
  (R)-4'-phosphopantetheine + ATP + H(+) = 3'-dephospho-CoA + diphosphate [RHEA:19801]
Step 5 of 5: dephospho-CoA kinase (EC 2.7.1.24). Genes: coaE (FTW19_04985, A0A5B9E594)
  3'-dephospho-CoA + ATP = ADP + CoA + H(+) [RHEA:18245]
